One subsystem of EMBL GEMs Neptuniibacter marinus ATR 1 1, a genome-scale metabolic model of Neptuniibacter marinus ATR 1 1: 137 reactions and 5 genes.
The model file names no subsystems; reactions are grouped by the subsystem or pathway that their identifiers have in BiGG, VMH, KEGG or MetaCyc, so a group may be only a fragment of its pathway.

reaction | equation | compartment | EC | gene rule | PMID
D Glycerate 2 phosphate transport via diffusion extracellular to periplasm | D-Glycerate 2-phosphate [extracellular space] ⇌ D-Glycerate 2-phosphate [periplasm] | several | - | WP_067867847.1 | -
LalaDgluMdap (tripeptide) transport via diffusion (extracellular to periplasm) | L-alanine-D-glutamate-meso-2,6-diaminoheptanedioate [extracellular space] ⇌ L-alanine-D-glutamate-meso-2,6-diaminoheptanedioate [periplasm] | several | - | WP_067864571.1 | -
3 Phospho D glycerate transport via diffusion extracellular to periplasm | 3-Phospho-D-glycerate [extracellular space] ⇌ 3-Phospho-D-glycerate [periplasm] | several | - | WP_067867847.1 | -
4-hydroxyphenylacetaldehyde transport via diffusion (extracellular to periplasm) | 4-Hydroxyphenylacetaldehyde [extracellular space] ⇌ 4-Hydroxyphenylacetaldehyde [periplasm] | several | - | WP_067864571.1 | -
LalaDgluMdapDala (pentapeptide) transport via diffusion (extracellular to periplasm) | L-alanine-D-glutamate-meso-2,6-diaminoheptanedioate-D-alanine [extracellular space] ⇌ L-alanine-D-glutamate-meso-2,6-diaminoheptanedioate-D-alanine [periplasm] | several | - | WP_067864571.1 | -
4-aminobutyrate transport via diffusion (extracellular to periplasm) | 4-Aminobutanoate [extracellular space] ⇌ 4-Aminobutanoate [periplasm] | several | - | WP_067864571.1 | -
Acetaldehyde transport via diffusion (extracellular to periplasm) | Acetaldehyde [extracellular space] ⇌ Acetaldehyde [periplasm] | several | - | WP_067864571.1 | -
Cisaconitat transport via diffusion extracellular to periplasm | Cis-Aconitate [extracellular space] ⇌ Cis-Aconitate [periplasm] | several | - | WP_067867847.1 | -
O-Acetyl-L-serine transport via diffusion (extracellular to periplasm) | O-Acetyl-L-serine [extracellular space] ⇌ O-Acetyl-L-serine [periplasm] | several | - | WP_067864571.1 | -
Acetate transport via diffusion (extracellular to periplasm) | Acetate [extracellular space] ⇌ Acetate [periplasm] | several | - | WP_067864571.1 or WP_067866192.1 or WP_067866370.1 | -
Agmatine transport via diffusion (extracellular to periplasm) | Agmatine [extracellular space] ⇌ Agmatine [periplasm] | several | - | WP_067864571.1 | -
D-alanyl-D-alanine (DalaDala) transport via diffusion (extracellular to periplasm) | D-Alanyl-D-alanine [extracellular space] ⇌ D-Alanyl-D-alanine [periplasm] | several | - | WP_067864571.1 | -
L-alanine transport via diffusion (extracellular to periplasm) | L-Alanine [extracellular space] ⇌ L-Alanine [periplasm] | several | - | WP_067864571.1 | -
GlcNAc-anhMurNAc transport via diffusion (extracellular to periplasm) | N-Acetyl-D-glucosamine(anhydrous)N-Acetylmuramic acid [extracellular space] ⇌ N-Acetyl-D-glucosamine(anhydrous)N-Acetylmuramic acid [periplasm] | several | - | WP_067864571.1 | -
L-arabinose transport via diffusion (extracellular to periplasm) | L-Arabinose [extracellular space] ⇌ L-Arabinose [periplasm] | several | - | WP_067864571.1 | -
L-arginine transport via diffusion (extracellular to periplasm) | L-Arginine [extracellular space] ⇌ L-Arginine [periplasm] | several | - | WP_067864571.1 | -
L-asparagine transport via diffusion (extracellular to periplasm) | L-Asparagine [extracellular space] ⇌ L-Asparagine [periplasm] | several | - | WP_067864571.1 | -
Arsenite transport via diffusion (extracellular to periplasm) | Arsenite [extracellular space] ⇌ Arsenite [periplasm] | several | - | WP_067864571.1 | -
L-aspartate transport via diffusion (extracellular to periplasm) | L-Aspartate [extracellular space] ⇌ L-Aspartate [periplasm] | several | - | WP_067864571.1 | -
Butyrate transport via diffusion (extracellular to periplasm) | Butyrate (n-C4:0) [extracellular space] ⇌ Butyrate (n-C4:0) [periplasm] | several | - | WP_067864571.1 or WP_067866192.1 or WP_067866370.1 | -
Calcium (Ca+2) transport via diffusion (extracellular to periplasm) | Calcium [extracellular space] ⇌ Calcium [periplasm] | several | 3.6.3.8 | WP_067864571.1 or WP_067866192.1 or WP_067866370.1 | -
L-Cysteinylglycine transport via diffusion (extracellular to periplasm) | Cys-Gly [extracellular space] ⇌ Cys-Gly [periplasm] | several | - | WP_067864571.1 | -
Choline transport via diffusion (extracellular to periplasm) | Choline [extracellular space] ⇌ Choline [periplasm] | several | - | WP_067864571.1 | -
Cellobiose transport transport via diffusion extracellular to periplasm | Cellobiose [extracellular space] ⇌ Cellobiose [periplasm] | several | - | WP_067867847.1 | -
Cellobiose transport via permease | Cellobiose [periplasm] → Cellobiose [cytosol] | several | - | - | -
Chloride (Cl-1) transport via diffusion (extracellular to periplasm) | Chloride [extracellular space] ⇌ Chloride [periplasm] | several | - | WP_067864571.1 or WP_067866192.1 or WP_067866370.1 | -
CO2 transport via diffusion (extracellular to periplasm) | CO2 [extracellular space] ⇌ CO2 [periplasm] | several | - | WP_067864571.1 or WP_067866192.1 or WP_067866370.1 | -
Copper (Cu+2) transport via diffusion (extracellular to periplasm) | Cu2+ [extracellular space] ⇌ Cu2+ [periplasm] | several | - | WP_067864571.1 or WP_067866192.1 or WP_067866370.1 | -
Copper (Cu+1) transport via diffusion (extracellular to periplasm) | Cu+ [extracellular space] ⇌ Cu+ [periplasm] | several | - | WP_067864571.1 or WP_067866192.1 or WP_067866370.1 | -
Cyanide transport via diffusion (extracellular to periplasm) | Hydrogen cyanide [extracellular space] ⇌ Hydrogen cyanide [periplasm] | several | - | WP_067864571.1 | -
Cyanate transport via diffusion (extracellular to periplasm) | Cyanate [extracellular space] ⇌ Cyanate [periplasm] | several | - | WP_067864571.1 | -
L-cysteine transport via diffusion (extracellular to periplasm) | L-Cysteine [extracellular space] ⇌ L-Cysteine [periplasm] | several | - | WP_067864571.1 | -
Cytidine transport via diffusion (extracellular to periplasm) | Cytidine [extracellular space] ⇌ Cytidine [periplasm] | several | - | WP_067864571.1 | -
D-Alanine transport via diffusion (extracellular to periplasm) | D-Alanine [extracellular space] ⇌ D-Alanine [periplasm] | several | - | WP_067864571.1 | -
D-arabinose transport via diffusion (extracellular to periplasm) | D Arabinose [extracellular space] ⇌ D Arabinose [periplasm] | several | - | WP_067867847.1 | -
Decanoate transport via diffusion (extracellular to periplasm) | Decanoate (n-C10:0) [extracellular space] ⇌ Decanoate (n-C10:0) [periplasm] | several | - | WP_067864571.1 | -
D-lactate transport via diffusion (extracellular to periplasm) | D-Lactate [extracellular space] ⇌ D-Lactate [periplasm] | several | - | WP_067864571.1 | -
Dimethyl sulfoxide transport via diffusion (extracellular to periplasm) | Dimethyl sulfoxide [extracellular space] ⇌ Dimethyl sulfoxide [periplasm] | several | - | WP_067864571.1 | -
Dimethyl sulfide transport via diffusion (extracellular to periplasm) | Dimethyl sulfide [extracellular space] ⇌ Dimethyl sulfide [periplasm] | several | - | WP_067864571.1 | -
Deoxyribose transport via diffusion extracellular to periplasm | Deoxyribose [extracellular space] ⇌ Deoxyribose [periplasm] | several | - | WP_067867847.1 | -
Ethanol transport via diffusion (extracellular to periplasm) | Ethanol [extracellular space] ⇌ Ethanol [periplasm] | several | - | WP_067864571.1 or WP_067866192.1 or WP_067866370.1 | -
Formaldehyde transport via diffusion (extracellular to periplasm) | Formaldehyde [extracellular space] ⇌ Formaldehyde [periplasm] | several | - | WP_067864571.1 | -
Iron (II) transport via diffusion (extracellular to periplasm) | Fe2+ [extracellular space] ⇌ Fe2+ [periplasm] | several | - | WP_067864571.1 or WP_067866192.1 or WP_067866370.1 | -
Iron (III) transport via diffusion (extracellular to periplasm) | Fe3+ [extracellular space] ⇌ Fe3+ [periplasm] | several | - | WP_067864571.1 or WP_067866192.1 or WP_067866370.1 | -
Ferrioxamine E transport via diffusion extracellular to periplasm | Ferrioxamine-E [extracellular space] ⇌ Ferrioxamine-E [periplasm] | several | - | - | -
Formamide transport via diffusion extracellular to periplasm | Formamide [extracellular space] ⇌ Formamide [periplasm] | several | - | WP_067867847.1 | -
Formate transport via diffusion (extracellular to periplasm) | Formate [extracellular space] ⇌ Formate [periplasm] | several | - | WP_067864571.1 or WP_067866192.1 or WP_067866370.1 | -
D-fructose transport via diffusion (extracellular to periplasm) | D-Fructose [extracellular space] ⇌ D-Fructose [periplasm] | several | - | WP_067864571.1 | -
Fumarate transport via diffusion (extracellular to periplasm) | Fumarate [extracellular space] ⇌ Fumarate [periplasm] | several | - | WP_067864571.1 | -
Glycero-3-phosphocholine transport via diffusion (extracellular to periplasm) | Sn-Glycero-3-phosphocholine [extracellular space] ⇌ Sn-Glycero-3-phosphocholine [periplasm] | several | - | WP_067864571.1 | -
Glycero-3-phosphoethanolamine transport via diffusion (extracellular to periplasm) | Sn-Glycero-3-phosphoethanolamine [extracellular space] ⇌ Sn-Glycero-3-phosphoethanolamine [periplasm] | several | - | WP_067864571.1 | -
Glycerophoglycerol transport via diffusion (extracellular to periplasm) | Glycerophosphoglycerol [extracellular space] ⇌ Glycerophosphoglycerol [periplasm] | several | - | WP_067864571.1 | -
Glycero-3-phospho-1-inositol transport via diffusion (extracellular to periplasm) | Sn-Glycero-3-phospho-1-inositol [extracellular space] ⇌ Sn-Glycero-3-phospho-1-inositol [periplasm] | several | - | WP_067864571.1 | -
Glycerophosphserine transport via diffusion (extracellular to periplasm) | Glycerophosphoserine [extracellular space] ⇌ Glycerophosphoserine [periplasm] | several | - | WP_067864571.1 | -
Galactitol transport via diffusion (extracellular to periplasm) | Galactitol [extracellular space] ⇌ Galactitol [periplasm] | several | - | WP_067864571.1 | -
D-gluconate transport via diffusion (extracellular to periplasm) | D-Gluconate [extracellular space] ⇌ D-Gluconate [periplasm] | several | - | WP_067864571.1 | -
Glucose transport via diffusion (extracellular to periplasm) | D-Glucose [extracellular space] ⇌ D-Glucose [periplasm] | several | - | WP_067864571.1 | -
D-glucuronate 1-phosphate transport via diffusion (extracellular to periplasm) | D-Glucuronate 1-phosphate [extracellular space] ⇌ D-Glucuronate 1-phosphate [periplasm] | several | - | WP_067864571.1 | -
D-glucuronat transport via diffusion (extracellular to periplasm) | D-Glucuronate [extracellular space] ⇌ D-Glucuronate [periplasm] | several | - | WP_067864571.1 or WP_067866192.1 or WP_067866370.1 | -
L-glutamine transport via diffusion (extracellular to periplasm) | L-Glutamine [extracellular space] ⇌ L-Glutamine [periplasm] | several | - | WP_067864571.1 | -
L-glutamate transport via diffusion (extracellular to periplasm) | L-Glutamate [extracellular space] ⇌ L-Glutamate [periplasm] | several | - | WP_067864571.1 | -
Glycine betaine transport via diffusion (extracellular to periplasm) | Glycine betaine [extracellular space] ⇌ Glycine betaine [periplasm] | several | - | WP_067864571.1 | -
Glycerol-2-phosphate transport via diffusion (extracellular to periplasm) | Glycerol 2-phosphate [extracellular space] ⇌ Glycerol 2-phosphate [periplasm] | several | - | WP_067864571.1 | -
Glycerol-3-phosphate transport via diffusion (extracellular to periplasm) | Glycerol 3-phosphate [extracellular space] ⇌ Glycerol 3-phosphate [periplasm] | several | - | WP_067864571.1 | -
Glycolate transport via diffusion (extracellular to periplasm) | Glycolate [extracellular space] ⇌ Glycolate [periplasm] | several | - | WP_067864571.1 | -
Glycerol transport via diffusion (extracellular to periplasm) | Glycerol [extracellular space] ⇌ Glycerol [periplasm] | several | - | WP_067864571.1 or WP_067866192.1 or WP_067866370.1 | -
Glycine transport via diffusion (extracellular to periplasm) | Glycine [extracellular space] ⇌ Glycine [periplasm] | several | - | WP_067864571.1 | -
Glutathione transport via diffusion (extracellular to periplasm) | Reduced glutathione [extracellular space] ⇌ Reduced glutathione [periplasm] | several | - | WP_067864571.1 | -
Hydrogen peroxide transport via diffusion (external) | Hydrogen peroxide [extracellular space] ⇌ Hydrogen peroxide [periplasm] | several | - | WP_067864571.1 | -
H2O transport via diffusion (extracellular to periplasm) | H2O [extracellular space] ⇌ H2O [periplasm] | several | - | WP_067864571.1 or WP_067866192.1 or WP_067866370.1 or WP_067867740.1 (can also be spontaneous) | -
H2s transport via diffusion (extracellular to periplasm) | Hydrogen sulfide [extracellular space] ⇌ Hydrogen sulfide [periplasm] | several | - | WP_067864571.1 | -
Hydrogen transport via diffusion (extracellular to periplasm) | H2 [extracellular space] ⇌ H2 [periplasm] | several | - | WP_067864571.1 or WP_067866192.1 or WP_067866370.1 | -
L-histidine transport via diffusion (extracellular to periplasm) | L-Histidine [extracellular space] ⇌ L-Histidine [periplasm] | several | - | WP_067864571.1 | -
L-homoserine transport via diffusion (extracellular to periplasm) | L-Homoserine [extracellular space] ⇌ L-Homoserine [periplasm] | several | - | WP_067864571.1 | -
Proton transport via diffusion (extracellular to periplasm) | H+ [extracellular space] ⇌ H+ [periplasm] | several | - | WP_067864571.1 or WP_067866192.1 or WP_067866370.1 | -
Hexanoate transport via diffusion (extracellular to periplasm) | Hexanoate (n-C6:0) [extracellular space] ⇌ Hexanoate (n-C6:0) [periplasm] | several | - | WP_067864571.1 | -
Hypoxanthine transport via diffusion (extracellular to periplasm) | Hypoxanthine [extracellular space] ⇌ Hypoxanthine [periplasm] | several | - | WP_067864571.1 or WP_067866192.1 or WP_067866370.1 | -
Citrate transport via diffusion extracellular to periplasm | Isocitrate [extracellular space] ⇌ Isocitrate [periplasm] | several | - | WP_067867847.1 | -
L-isoleucine transport via diffusion (extracellular to periplasm) | L-Isoleucine [extracellular space] ⇌ L-Isoleucine [periplasm] | several | - | WP_067864571.1 or WP_067866192.1 or WP_067866370.1 | -
Indole transport via diffusion (extracellular to periplasm) | Indole [extracellular space] ⇌ Indole [periplasm] | several | - | WP_067864571.1 | -
Inositol transport via diffusion (extracellular to periplasm) | Myo-Inositol [extracellular space] ⇌ Myo-Inositol [periplasm] | several | - | WP_067864571.1 | -
Potassium transport via diffusion (extracellular to periplasm) | Potassium [extracellular space] ⇌ Potassium [periplasm] | several | - | WP_067864571.1 or WP_067866192.1 or WP_067866370.1 | -
Lactose transport via diffusion (extracellular to periplasm) | Lactose [extracellular space] ⇌ Lactose [periplasm] | several | - | WP_067864571.1 | -
L-leucine transport via diffusion (extracellular to periplasm) | L-Leucine [extracellular space] ⇌ L-Leucine [periplasm] | several | - | WP_067864571.1 or WP_067866192.1 or WP_067866370.1 | -
L-lysine transport via diffusion (extracellular to periplasm) | L-Lysine [extracellular space] ⇌ L-Lysine [periplasm] | several | - | WP_067864571.1 or WP_067866192.1 or WP_067866370.1 | -
Malate transport via diffusion (extracellular to periplasm) | L-Malate [extracellular space] ⇌ L-Malate [periplasm] | several | - | WP_067864571.1 | -
Mannose 6-phosphate transport via diffusion (extracellular to periplasm) | D-Mannose 6-phosphate [extracellular space] ⇌ D-Mannose 6-phosphate [periplasm] | several | - | WP_067864571.1 | -
Melibiose transport via diffusion (extracellular to periplasm) | Melibiose [extracellular space] ⇌ Melibiose [periplasm] | several | - | WP_067864571.1 | -
Methanol transport via diffusion (extracellular to periplasm) | Methanol [extracellular space] ⇌ Methanol [periplasm] | several | - | WP_067866192.1 or WP_067866370.1 | -
L-methionine transport via diffusion (extracellular to periplasm) | L-Methionine [extracellular space] ⇌ L-Methionine [periplasm] | several | - | WP_067864571.1 | -
Magnesium (Mg+2) transport via diffusion (extracellular to periplasm) | Magnesium [extracellular space] ⇌ Magnesium [periplasm] | several | - | WP_067864571.1 or WP_067866192.1 or WP_067866370.1 | -
Manganese (Mn+2) transport via diffusion (extracellular to periplasm) | Mn2+ [extracellular space] ⇌ Mn2+ [periplasm] | several | - | WP_067864571.1 or WP_067866192.1 or WP_067866370.1 | -
Molybdate transport via diffusion (extracellular to periplasm) | Molybdate [extracellular space] ⇌ Molybdate [periplasm] | several | - | WP_067864571.1 or WP_067866192.1 or WP_067866370.1 | -
Nitrious oxide transport via diffusion (extracellular to periplasm) | Nitrous oxide [extracellular space] ⇌ Nitrous oxide [periplasm] | several | - | WP_067864571.1 | -
Nicotinic acid transport via diffusion (extracellular to periplasm) | Nicotinate [extracellular space] ⇌ Nicotinate [periplasm] | several | - | WP_067864571.1 | -
Sodium transport via diffusion (extracellular to periplasm) | Sodium [extracellular space] ⇌ Sodium [periplasm] | several | - | WP_067864571.1 or WP_067866192.1 or WP_067866370.1 | -
Ammonia transport via diffusion (extracellular to periplasm) | Ammonium [extracellular space] ⇌ Ammonium [periplasm] | several | - | WP_067864571.1 or WP_067866192.1 or WP_067866370.1 (can also be spontaneous) | -
Nickel transport via diffusion (extracellular to periplasm) | Nickel [extracellular space] ⇌ Nickel [periplasm] | several | - | WP_067864571.1 or WP_067866192.1 or WP_067866370.1 | -
NMN transport via diffusion (extracellular to periplasm) | NMN [extracellular space] ⇌ NMN [periplasm] | several | - | WP_067864571.1 | -
Nitrite transport via diffusion (extracellular to periplasm) | Nitrite [extracellular space] ⇌ Nitrite [periplasm] | several | - | WP_067864571.1 or WP_067866192.1 or WP_067866370.1 | -
Nitrate transport via diffusion (extracellular to periplasm) | Nitrate [extracellular space] ⇌ Nitrate [periplasm] | several | - | WP_067864571.1 or WP_067866192.1 or WP_067866370.1 | -
Nitric oxide transport via diffusion (extracellular to periplasm) | Nitric oxide [extracellular space] ⇌ Nitric oxide [periplasm] | several | - | WP_067864571.1 | -
Oxygen transport via diffusion (extracellular to periplasm) | O2 [extracellular space] ⇌ O2 [periplasm] | several | - | WP_067864571.1 | -
Oxaloacetate transport via diffusion extracellular to periplasm | Oxaloacetate [extracellular space] ⇌ Oxaloacetate [periplasm] | several | 5.3.2.2 | WP_067867847.1 | -
Octanoate transport via diffusion (extracellular to periplasm) | Octanoate (n-C8:0) [extracellular space] ⇌ Octanoate (n-C8:0) [periplasm] | several | - | WP_067864571.1 | -
Ornithine transport via diffusion (extracellular to periplasm) | Ornithine [extracellular space] ⇌ Ornithine [periplasm] | several | - | WP_067864571.1 | -
Phenethylacetaldehyde transport via diffusion (extracellular to periplasm) | Phenylacetaldehyde [extracellular space] ⇌ Phenylacetaldehyde [periplasm] | several | - | WP_067864571.1 | -
Phosphate transport via diffusion (extracellular to periplasm) | Phosphate [extracellular space] ⇌ Phosphate [periplasm] | several | - | WP_067864571.1 or WP_067866192.1 or WP_067866370.1 | -
Propionate transport via diffusion | Propionate (n-C3:0) [extracellular space] ⇌ Propionate (n-C3:0) [periplasm] | several | - | WP_067864571.1 or WP_067866192.1 or WP_067866370.1 | -
3-phenylpropionate transport via diffusion (extracellular to periplasm) | Phenylpropanoate [extracellular space] ⇌ Phenylpropanoate [periplasm] | several | - | WP_067864571.1 | -
L-Prolinylglycine transport via diffusion (extracellular to periplasm) | L-Prolinylglycine [extracellular space] ⇌ L-Prolinylglycine [periplasm] | several | - | WP_067864571.1 | -
L-proline transport via diffusion (extracellular to periplasm) | L-Proline [extracellular space] ⇌ L-Proline [periplasm] | several | - | WP_067864571.1 | -
Putrescine transport via diffusion (extracellular to periplasm) | Putrescine [extracellular space] ⇌ Putrescine [periplasm] | several | - | WP_067864571.1 | -
Pyruvate transport via diffusion (extracellular to periplasm) | Pyruvate [extracellular space] ⇌ Pyruvate [periplasm] | several | - | WP_067864571.1 or WP_067866192.1 or WP_067866370.1 | -
Raffinose transport transport via diffusion extracellular to periplasm | Raffinose [extracellular space] ⇌ Raffinose [periplasm] | several | - | WP_067867847.1 | -
L-serine transport via diffusion (extracellular to periplasm) | L-Serine [extracellular space] ⇌ L-Serine [periplasm] | several | - | WP_067864571.1 | -
Sulfite transport via diffusion (extracellular to periplasm) | Sulfite [extracellular space] ⇌ Sulfite [periplasm] | several | - | WP_067864571.1 or WP_067866192.1 or WP_067866370.1 | -
Sulfate transport via diffusion (extracellular to periplasm) | Sulfate [extracellular space] ⇌ Sulfate [periplasm] | several | - | WP_067864571.1 or WP_067866192.1 or WP_067866370.1 | -
Spermidine transport via diffusion (extracellular to periplasm) | Spermidine [extracellular space] ⇌ Spermidine [periplasm] | several | - | WP_067864571.1 | -
Succinate transport via diffusion (extracellular to periplasm) | Succinate [extracellular space] ⇌ Succinate [periplasm] | several | - | WP_067864571.1 | -
Tartrate transport via diffusion (extracellular to periplasm) | L-tartrate [extracellular space] ⇌ L-tartrate [periplasm] | several | - | WP_067864571.1 | -
Taurine transport via diffusion (extracellular to periplasm) | Taurine [extracellular space] ⇌ Taurine [periplasm] | several | - | WP_067864571.1 or WP_067866192.1 or WP_067866370.1 | -
Thiocyanate transport via diffusion (extracellular to periplasm) | Thiocyanate [extracellular space] ⇌ Thiocyanate [periplasm] | several | - | WP_067864571.1 | -
Tetrathionate transport via diffusion extracellular to periplasm | Tetrathionate [extracellular space] ⇌ Tetrathionate [periplasm] | several | - | WP_067867847.1 | -
Thymidine transport via diffusion (extracellular to periplasm) | Thymidine [extracellular space] ⇌ Thymidine [periplasm] | several | - | WP_067864571.1 | -
L-threonine transport via diffusion (extracellular to periplasm) | L-Threonine [extracellular space] ⇌ L-Threonine [periplasm] | several | - | WP_067864571.1 | -
Trimethylamine N-oxide transport via diffusion (extracellular to periplasm) | Trimethylamine N-oxide [extracellular space] ⇌ Trimethylamine N-oxide [periplasm] | several | - | WP_067864571.1 | -
Trimethylamine transport via diffusion (extracellular to periplasm) | Trimethylamine [extracellular space] ⇌ Trimethylamine [periplasm] | several | - | WP_067864571.1 | -
Trehalose transport via diffusion (extracellular to periplasm) | Trehalose [extracellular space] ⇌ Trehalose [periplasm] | several | - | WP_067864571.1 | -
Thiosulfate transport via diffusion (extracellular to periplasm) | Thiosulfate [extracellular space] ⇌ Thiosulfate [periplasm] | several | - | WP_067864571.1 or WP_067866192.1 or WP_067866370.1 | -
Tyramine transport via diffusion (extracellular to periplasm) | Tyramine [extracellular space] ⇌ Tyramine [periplasm] | several | - | WP_067864571.1 | -
L-tyrosine transport via diffusion (extracellular to periplasm) | L-Tyrosine [extracellular space] ⇌ L-Tyrosine [periplasm] | several | - | WP_067864571.1 | -
Urea transport via diffusion (extracellular to periplasm) | Urea [extracellular space] ⇌ Urea [periplasm] | several | - | WP_067864571.1 | -
L-valine transport via diffusion (extracellular to periplasm) | L-Valine [extracellular space] ⇌ L-Valine [periplasm] | several | - | WP_067864571.1 or WP_067866192.1 or WP_067866370.1 | -
Xanthine transport via diffusion (extracellular to periplasm) | Xanthine [extracellular space] ⇌ Xanthine [periplasm] | several | - | WP_067864571.1 | -
Xanthosine transport via diffusion (extracellular to periplasm) | Xanthosine [extracellular space] ⇌ Xanthosine [periplasm] | several | - | WP_067864571.1 | -
Zinc (Zn+2) transport via diffusion (extracellular to periplasm) | Zinc [extracellular space] ⇌ Zinc [periplasm] | several | - | WP_067864571.1 or WP_067866192.1 or WP_067866370.1 | -

Genes: WP_067867847.1, WP_067864571.1, WP_067866192.1, WP_067866370.1, WP_067867740.1

Subsystem: Transport, Outer Membrane Porin